# Phosphatidylinositol signaling system - Emys orbicularis (European pond turtle)
KEGG pathway eob04070
Organism: Emys orbicularis (European pond turtle) (Eukaryotes > Animals > Reptiles > Testudines)
Projected from a reference pathway through KEGG orthologs, so not all of it need apply to this organism.
Only part of this genome's gene assignments is listed here.
Class: Environmental Information Processing > Signal transduction

Reactions:
- 1D-myo-Inositol 3-phosphate => myo-Inositol. 1D-myo-Inositol 3-phosphate + H2O <=> myo-Inositol + Orthophosphate (R01187, EC 3.1.3.25). Catalysed by myo-inositol-1(or 4)-monophosphatase: IMPA1 (135874363), IMPA2 (135874556).
- 1-Phosphatidyl-D-myo-inositol => 1,2-Diacyl-sn-glycerol + Inositol 1-phosphate. 1-Phosphatidyl-D-myo-inositol + H2O <=> Inositol 1-phosphate + 1,2-Diacyl-sn-glycerol (R03332, EC 3.1.4.11). Catalysed by phosphatidylinositol phospholipase C, gamma-1: 135874120, PLCG1 (135887038); phosphatidylinositol phospholipase C, delta: PLCD1 (135874181); phosphatidylinositol phospholipase C, beta: PLCB1 (135875577), PLCB4 (135875851), PLCB2 (135878567), PLCB3 (135880824); phosphatidylinositol phospholipase C, gamma-2: PLCG2 (135888702); phosphatidylinositol phospholipase C, epsilon: PLCE1 (135881085).
- Inositol 1-phosphate => myo-Inositol. Inositol 1-phosphate + H2O <=> myo-Inositol + Orthophosphate (R01185, EC 3.1.3.25). Catalysed by myo-inositol-1(or 4)-monophosphatase: IMPA1, IMPA2.
- 1,2-Diacyl-sn-glycerol => Phosphatidate. ATP + 1,2-Diacyl-sn-glycerol <=> ADP + Phosphatidate (R02240, EC 2.7.1.107). Catalysed by diacylglycerol kinase (ATP): DGKB (135873346), DGKZ (135877203), DGKI (135877848), DGKH (135878553), DGKQ (135880419), DGKG (135883310), 135883446, DGKD (135883971), DGKE (135888140), DGKA (135891544).
- 1-Phosphatidyl-D-myo-inositol => 1-Phosphatidyl-1D-myo-inositol 4-phosphate. ATP + 1-Phosphatidyl-D-myo-inositol <=> ADP + 1-Phosphatidyl-1D-myo-inositol 4-phosphate (R03361, EC 2.7.1.67). Catalysed by phosphatidylinositol 4-kinase A: PI4KA (135890485); phosphatidylinositol 4-kinase B: PI4KB (135892148).
- 1-Phosphatidyl-D-myo-inositol 4,5-bisphosphate => D-myo-Inositol 1,4,5-trisphosphate + 1,2-Diacyl-sn-glycerol. 1-Phosphatidyl-D-myo-inositol 4,5-bisphosphate + H2O <=> D-myo-Inositol 1,4,5-trisphosphate + 1,2-Diacyl-sn-glycerol (R03435, EC 3.1.4.11). Catalysed by phosphatidylinositol phospholipase C, gamma-1: 135874120, PLCG1; phosphatidylinositol phospholipase C, delta: PLCD1; phosphatidylinositol phospholipase C, beta: PLCB1, PLCB4, PLCB2, PLCB3; phosphatidylinositol phospholipase C, gamma-2: PLCG2; phosphatidylinositol phospholipase C, epsilon: PLCE1.
- myo-Inositol 4-phosphate => myo-Inositol. myo-Inositol 4-phosphate + H2O <=> myo-Inositol + Orthophosphate (R01186, EC 3.1.3.25). Catalysed by myo-inositol-1(or 4)-monophosphatase: IMPA1, IMPA2.
- D-myo-Inositol 1,4,5-trisphosphate => 1D-myo-Inositol 1,3,4,5-tetrakisphosphate. ATP + D-myo-Inositol 1,4,5-trisphosphate <=> ADP + 1D-myo-Inositol 1,3,4,5-tetrakisphosphate (R03433, EC 2.7.1.127). Catalysed by 1D-myo-inositol-triphosphate 3-kinase: ITPKA (135878558).
- 1D-myo-Inositol 1,3,4-trisphosphate => 1D-myo-Inositol 1,3,4,6-tetrakisphosphate. ATP + 1D-myo-Inositol 1,3,4-trisphosphate <=> ADP + 1D-myo-Inositol 1,3,4,6-tetrakisphosphate (R03429, EC 2.7.1.159). Catalysed by inositol-1,3,4-trisphosphate 5/6-kinase / inositol-tetrakisphosphate 1-kinase: ITPK1 (135878013).
- 1D-myo-Inositol 1,3,4,6-tetrakisphosphate => 1D-myo-Inositol 1,3,4,5,6-pentakisphosphate. ATP + 1D-myo-Inositol 1,3,4,6-tetrakisphosphate <=> ADP + 1D-myo-Inositol 1,3,4,5,6-pentakisphosphate (R03478, EC 2.7.1.140). Catalysed by inositol-polyphosphate multikinase: IPMK (135881230).
- 1D-myo-Inositol 1,3,4,5,6-pentakisphosphate => Phytic acid. Phytic acid + ADP <=> 1D-myo-Inositol 1,3,4,5,6-pentakisphosphate + ATP (R05202, EC 2.7.1.158). Catalysed by inositol-pentakisphosphate 2-kinase: IPPK (135881009).
- Phytic acid => 1-Diphosinositol pentakisphosphate. ATP + Phytic acid <=> ADP + 1-Diphosinositol pentakisphosphate (R05799, EC 2.7.4.24). Catalysed by inositol-hexakisphosphate/diphosphoinositol-pentakisphosphate 1-kinase: PPIP5K2 (135879920), PPIP5K1 (135884273).
- 1-Diphosinositol pentakisphosphate => 1D-myo-Inositol 1,5-bis(diphosphate) 2,3,4,6-tetrakisphosphate. ATP + 1-Diphosinositol pentakisphosphate <=> ADP + 1D-myo-Inositol 1,5-bis(diphosphate) 2,3,4,6-tetrakisphosphate (R10548, EC 2.7.4.21). Catalysed by inositol-hexakisphosphate 5-kinase: IP6K2 (135880997), IP6K1 (135881417).
- Phytic acid => 5-PP-InsP5. ATP + Phytic acid <=> ADP + 5-PP-InsP5 (R09087, EC 2.7.4.21). Catalysed by inositol-hexakisphosphate 5-kinase: IP6K2, IP6K1.
- 5-PP-InsP5 => 1D-myo-Inositol 1,5-bis(diphosphate) 2,3,4,6-tetrakisphosphate. ATP + 5-PP-InsP5 <=> ADP + 1D-myo-Inositol 1,5-bis(diphosphate) 2,3,4,6-tetrakisphosphate (R08964, EC 2.7.4.24). Catalysed by inositol-hexakisphosphate/diphosphoinositol-pentakisphosphate 1-kinase: PPIP5K2, PPIP5K1.
- 1D-myo-Inositol 1,3,4-trisphosphate => D-myo-Inositol 1,3-bisphosphate. 1D-myo-Inositol 1,3,4-trisphosphate + H2O <=> D-myo-Inositol 1,3-bisphosphate + Orthophosphate (R10950, EC 3.1.3.66). Catalysed by inositol polyphosphate-4-phosphatase: INPP4A (135876866), INPP4B (135878935).
- D-myo-Inositol 1,3-bisphosphate => Inositol 1-phosphate. D-myo-Inositol 1,3-bisphosphate + H2O <=> Inositol 1-phosphate + Orthophosphate (R03330, EC 3.1.3.64). Catalysed by myotubularin: MTM1 (135883376).
- 1D-myo-Inositol 1,3,4,5-tetrakisphosphate => 1D-myo-Inositol 1,3,4,5,6-pentakisphosphate. ATP + 1D-myo-Inositol 1,3,4,5-tetrakisphosphate <=> ADP + 1D-myo-Inositol 1,3,4,5,6-pentakisphosphate (R10953, EC 2.7.1.151). Catalysed by inositol-polyphosphate multikinase: IPMK.
- D-myo-Inositol 1,4,5-trisphosphate => 1D-myo-Inositol 1,4,5,6-tetrakisphosphate. ATP + D-myo-Inositol 1,4,5-trisphosphate <=> ADP + 1D-myo-Inositol 1,4,5,6-tetrakisphosphate (R05800, EC 2.7.1.151). Catalysed by inositol-polyphosphate multikinase: IPMK.
- 1D-myo-Inositol 1,4,5,6-tetrakisphosphate => 1D-myo-Inositol 1,3,4,5,6-pentakisphosphate. ATP + 1D-myo-Inositol 1,4,5,6-tetrakisphosphate <=> ADP + 1D-myo-Inositol 1,3,4,5,6-pentakisphosphate (R05801, EC 2.7.1.151). Catalysed by inositol-polyphosphate multikinase: IPMK.
- 1-Phosphatidyl-D-myo-inositol 4,5-bisphosphate => 1-Phosphatidyl-1D-myo-inositol 4-phosphate. 1-Phosphatidyl-D-myo-inositol 4,5-bisphosphate + H2O <=> 1-Phosphatidyl-1D-myo-inositol 4-phosphate + Orthophosphate (R04404, EC 3.1.3.36). Catalysed by inositol polyphosphate 5-phosphatase INPP5B/F: OCRL (135883298); inositol polyphosphate 5-phosphatase INPP5E: INPP5E (135891191); synaptojanin: SYNJ2 (135875882), SYNJ1 (135895423).
- 1-Phosphatidyl-1D-myo-inositol 4-phosphate => 1-Phosphatidyl-1D-myo-inositol 3,4-bisphosphate. ATP + 1-Phosphatidyl-1D-myo-inositol 4-phosphate <=> ADP + 1-Phosphatidyl-1D-myo-inositol 3,4-bisphosphate (R05795, EC 2.7.1.154). Catalysed by phosphatidylinositol-4-phosphate 3-kinase: PIK3C2A (135877478), PIK3C2B (135877524); phosphoinositide-3-kinase regulatory subunit alpha/beta/delta: PIK3R1 (135880692), PIK3R3 (135883101), PIK3R2 (135894042).
- 1-Phosphatidyl-1D-myo-inositol 3,4-bisphosphate => 1-Phosphatidyl-1D-myo-inositol 3-phosphate. D-myo-Inositol 3,4-bisphosphate + H2O <=> 1D-myo-Inositol 3-phosphate + Orthophosphate (R04372, EC 3.1.3.66). Catalysed by inositol polyphosphate-4-phosphatase: INPP4A, INPP4B.
- 1-Phosphatidyl-1D-myo-inositol 3-phosphate => 1-Phosphatidyl-D-myo-inositol. 1-Phosphatidyl-1D-myo-inositol 3-phosphate + H2O <=> 1-Phosphatidyl-D-myo-inositol + Orthophosphate (R03363, EC 3.1.3.64, 3.1.3.67). Catalysed by myotubularin: MTM1; phosphatidylinositol-3,4,5-trisphosphate 3-phosphatase and dual-specificity protein phosphatase PTEN: PTEN (135881106).
- 1-Phosphatidyl-D-myo-inositol => 1-Phosphatidyl-1D-myo-inositol 3-phosphate. ATP + 1-Phosphatidyl-D-myo-inositol <=> ADP + 1-Phosphatidyl-1D-myo-inositol 3-phosphate (R03362, EC 2.7.1.137, 2.7.1.154). Catalysed by phosphatidylinositol 3-kinase: PIK3C3 (135880207); phosphatidylinositol-4-phosphate 3-kinase: PIK3C2A, PIK3C2B; phosphoinositide-3-kinase regulatory subunit alpha/beta/delta: PIK3R1, PIK3R3, PIK3R2.
- 1-Phosphatidyl-1D-myo-inositol 3-phosphate => 1-Phosphatidyl-1D-myo-inositol 3,5-bisphosphate. ATP + 1-Phosphatidyl-1D-myo-inositol 3-phosphate <=> ADP + 1-Phosphatidyl-1D-myo-inositol 3,5-bisphosphate (R05802, EC 2.7.1.150). Catalysed by 1-phosphatidylinositol-3-phosphate 5-kinase: PIKFYVE (135885533).
- 1-Phosphatidyl-1D-myo-inositol 3,5-bisphosphate => 1-Phosphatidyl-1D-myo-inositol 5-phosphate. 1-Phosphatidyl-1D-myo-inositol 3,5-bisphosphate + H2O <=> 1-Phosphatidyl-1D-myo-inositol 5-phosphate + Orthophosphate (R10928, EC 3.1.3.95). Catalysed by myotubularin: MTM1; myotubularin-related protein 1/2: MTMR2 (135882039), MTMR1 (135883247); myotubularin-related protein 3/4: MTMR3 (135890281), MTMR4 (135890847); myotubularin-related protein 14: MTMR14 (135881937).
- 1-Phosphatidyl-1D-myo-inositol 5-phosphate => 1-Phosphatidyl-D-myo-inositol 4,5-bisphosphate. ATP + 1-Phosphatidyl-1D-myo-inositol 5-phosphate <=> ADP + 1-Phosphatidyl-D-myo-inositol 4,5-bisphosphate (R05803, EC 2.7.1.149). Catalysed by 1-phosphatidylinositol-5-phosphate 4-kinase: PIP4K2A (135873546), PIP4K2C (135891716), PIP4K2B (135894378).
- 1-Phosphatidyl-D-myo-inositol 4,5-bisphosphate => Phosphatidylinositol-3,4,5-trisphosphate. ATP + 1-Phosphatidyl-D-myo-inositol 4,5-bisphosphate <=> ADP + Phosphatidylinositol-3,4,5-trisphosphate (R04545, EC 2.7.1.153). Catalysed by phosphatidylinositol-4,5-bisphosphate 3-kinase catalytic subunit alpha/beta/delta: PIK3CA (135883440), PIK3CB (135883474), 135889480, PIK3CD (135893393); phosphoinositide-3-kinase regulatory subunit alpha/beta/delta: PIK3R1, PIK3R3, PIK3R2.
- Phosphatidylinositol-3,4,5-trisphosphate => 1-Phosphatidyl-D-myo-inositol 4,5-bisphosphate. Phosphatidylinositol-3,4,5-trisphosphate + H2O <=> 1-Phosphatidyl-D-myo-inositol 4,5-bisphosphate + Orthophosphate (R04513, EC 3.1.3.67). Catalysed by phosphatidylinositol-3,4,5-trisphosphate 3-phosphatase and dual-specificity protein phosphatase PTEN: PTEN.
- 1-Phosphatidyl-D-myo-inositol 4,5-bisphosphate => 1-Phosphatidyl-1D-myo-inositol 5-phosphate. 1-Phosphatidyl-D-myo-inositol 4,5-bisphosphate + H2O <=> 1-Phosphatidyl-1D-myo-inositol 5-phosphate + Orthophosphate (R08981, EC 3.1.3.78). Catalysed by phosphatidylinositol-4,5-bisphosphate 4-phosphatase: PIP4P2 (135874817), PIP4P1 (135886996).
- Phosphatidylinositol-3,4,5-trisphosphate => 1-Phosphatidyl-1D-myo-inositol 3,4-bisphosphate. Phosphatidylinositol-3,4,5-trisphosphate + H2O <=> 1-Phosphatidyl-1D-myo-inositol 3,4-bisphosphate + Orthophosphate (R09827, EC 3.1.3.36, 3.1.3.86). Catalysed by inositol polyphosphate 5-phosphatase INPP5B/F: OCRL; phosphatidylinositol-3,4,5-trisphosphate 5-phosphatase 2: 135883886, INPPL1 (135886006); inositol polyphosphate 5-phosphatase INPP5E: INPP5E; synaptojanin: SYNJ2, SYNJ1.
- 1-Phosphatidyl-1D-myo-inositol 3,4-bisphosphate => 1-Phosphatidyl-1D-myo-inositol 4-phosphate. 1-Phosphatidyl-1D-myo-inositol 3,4-bisphosphate + H2O <=> 1-Phosphatidyl-1D-myo-inositol 4-phosphate + Orthophosphate (R06875, EC 3.1.3.64). Catalysed by myotubularin: MTM1.
- 1-Phosphatidyl-1D-myo-inositol 4-phosphate => 1,2-Diacyl-sn-glycerol + 1D-myo-Inositol 1,4-bisphosphate. 1-Phosphatidyl-1D-myo-inositol 4-phosphate + H2O <=> 1D-myo-Inositol 1,4-bisphosphate + 1,2-Diacyl-sn-glycerol (R10952, EC 3.1.4.11). Catalysed by phosphatidylinositol phospholipase C, gamma-1: 135874120, PLCG1; phosphatidylinositol phospholipase C, delta: PLCD1; phosphatidylinositol phospholipase C, beta: PLCB1, PLCB4, PLCB2, PLCB3; phosphatidylinositol phospholipase C, gamma-2: PLCG2; phosphatidylinositol phospholipase C, epsilon: PLCE1.
- 1-Phosphatidyl-1D-myo-inositol 4-phosphate => 1-Phosphatidyl-D-myo-inositol. 1-Phosphatidyl-1D-myo-inositol 4-phosphate + H2O <=> 1-Phosphatidyl-D-myo-inositol + Orthophosphate (R11680, EC 3.1.3.-). Catalysed by phosphatidylinositol 4-phosphatase: SACM1L (135874152); phosphatidylinositol 4-phosphatase: INPP5F (135881515).
- 1-Phosphatidyl-D-myo-inositol => 1-Phosphatidyl-1D-myo-inositol 5-phosphate. ATP + 1-Phosphatidyl-D-myo-inositol <=> ADP + 1-Phosphatidyl-1D-myo-inositol 5-phosphate (R10951, EC 2.7.1.150). Catalysed by 1-phosphatidylinositol-3-phosphate 5-kinase: PIKFYVE.

Other genes on the map:
- CALM2 (135875525): calmodulin [K02183]
- CALM1 (135878578): calmodulin [K02183]
- 135881638: calmodulin [K02183]
- CALM3 (135893223): calmodulin [K02183]
- CALML6 (135893593): calmodulin [K02183]
- PRKCA (135888455): classical protein kinase C alpha type [K02677; EC 2.7.11.13]
- ITPR1 (135881195): inositol 1,4,5-triphosphate receptor type 1 [K04958]
- ITPR2 (135891334): inositol 1,4,5-triphosphate receptor type 2 [K04959]
- BPNT2 (135873617): Golgi-resident PAP phosphatase [K15759; EC 3.1.3.7]
- PRKCB (135885161): classical protein kinase C beta type [K19662; EC 2.7.11.13]
- PRKCG (135893031): classical protein kinase C gamma type [K19663; EC 2.7.11.13]
